EMBL GEMs Bacillus selenitireducens MLS10: Purine metabolism
Organism: Bacillus selenitireducens MLS10
3 reactions and 3 genes.
The model file names no subsystems; reactions are grouped by the subsystem or pathway that their identifiers have in BiGG, VMH, KEGG or MetaCyc, so a group may be only a fragment of its pathway.

- ATP + Deoxyadenosine -> ADP + DAMP + H+ in the cytosol. Deoxyadenosine kinase (EC 2.7.1.76), encoded by WP_013172993.1.
- ATP + Deoxyguanosine -> ADP + DGMP + H+ in the cytosol. Deoxyguanosine kinase (EC 2.7.1.113, 2.7.1.145, 2.7.1.74), encoded by WP_013172992.1.
- ATP + IDP -> ADP + ITP in the cytosol. Nucleoside diphosphate kinase  ATPIDP (EC 2.7.4.6), encoded by WP_013173057.1.

Genes: WP_013172993.1, WP_013172992.1, WP_013173057.1